# Biosynthesis of vancomycin group antibiotics - Pantoea rwandensis
KEGG pathway kln01055
Organism: Pantoea rwandensis (Prokaryotes > Bacteria > Enterobacteria > Pantoea)
The steps and any description are KEGG's general ones. This genome's genes are matched to them by orthology.
Class: Metabolism > Metabolism of terpenoids and polyketides

Reactions
  dTDP-glucose => dTDP-4-oxo-6-deoxy-D-glucose. dTDP-glucose <=> dTDP-4-oxo-6-deoxy-D-glucose + H2O (R06513, EC 4.2.1.46). Catalysed by dTDP-glucose 4,6-dehydratase: LH22_01540, LH22_06295, LH22_09680.
  (S)-4-Hydroxymandelate => 4-Hydroxyphenylglyoxylate. (S)-4-Hydroxymandelate + Oxygen <=> 4-Hydroxyphenylglyoxylate + Hydrogen peroxide (R06633, EC 1.1.3.46). Catalysed by 4-hydroxymandelate oxidase: LH22_02000.
